CRISPR-Cas system in Candidatus Eisenbacteria bacterium

Genome GCA_020349905.1 (Other_Bacteria); 1 of 46 orthologous groups present.

- Csa3, CRISPR-associated protein Csa3, CARF domain (COG3415): JSW03_08920 (UCF78213.1, 854 aa)
Not found in this genome: Cas3 (COG1203), Csm5 (COG1332), Cmr4 (COG1336), Csm3 (COG1337), Cas2 (COG1343), Cas10 (COG1353), Cmr1 (COG1367), Csm2 (COG1421), Cas4 (COG1468), Csx1 (COG1517), Cas1 (COG1518), Csm4 (COG1567), Cas6 (COG1583), Cmr6 (COG1604), Cas5 (COG1688), Cmr3 (COG1769), Cas7 (COG1857), Cas3 (COG2254), Cmr5 (COG3337), Cas9 (COG3513), Cas7 (COG3649), Csm6 (COG4006), Cas4 (COG4343), Cas6a (COG5551), Cas10d (COG5930), Cas12a (COG5931), Cas3f (COG5932), Cas5f (COG5933), Cas6e (COG5934), Cas6f (COG5935), Cas7f (COG5936), Cas8a4 (COG5937), Cas8b1 (COG5938), Cas8b2 (COG5939), Cas8b3 (COG5940), Cas8c (COG5941), Cas8e (COG5942), Cas8f (COG5943), Cas8g1 (COG5944), Csb1gr7 (COG5945), Csb5gr5 (COG5946), Csc1gr5 (COG5947), Csc2gr7 (COG5948), Cse2gr11 (COG5949), Csx10gr5 (COG5950)
